Gorai.002G177000 targets (part 2 of 5)
Gossypium raimondii, PlantRegMap

Method: promoter scan with the factor's binding motif, no further support

Genes with the motif in their promoter, continued:
Gorai.004G028400, Gorai.004G028500, Gorai.004G028700, Gorai.004G029100, Gorai.004G029500, Gorai.004G029800, Gorai.004G029900, Gorai.004G030600, Gorai.004G031100, Gorai.004G031400, Gorai.004G033500, Gorai.004G033700, Gorai.004G033900, Gorai.004G034100, Gorai.004G034300, Gorai.004G034500, Gorai.004G034600, Gorai.004G034800, Gorai.004G035300, Gorai.004G036700, Gorai.004G037300, Gorai.004G037800, Gorai.004G038600, Gorai.004G038900, Gorai.004G039700,
Gorai.004G039900, Gorai.004G040200, Gorai.004G041300, Gorai.004G041500, Gorai.004G042700, Gorai.004G043500, Gorai.004G045500, Gorai.004G047200, Gorai.004G047700, Gorai.004G047900, Gorai.004G048200, Gorai.004G048800, Gorai.004G049300, Gorai.004G049400, Gorai.004G049900, Gorai.004G050100, Gorai.004G051400, Gorai.004G052200, Gorai.004G053100, Gorai.004G053500, Gorai.004G056400, Gorai.004G057400, Gorai.004G061000, Gorai.004G061200, Gorai.004G061600,
Gorai.004G062300, Gorai.004G064100, Gorai.004G064800, Gorai.004G065000, Gorai.004G065300, Gorai.004G065900, Gorai.004G066400, Gorai.004G066600, Gorai.004G067000, Gorai.004G067100, Gorai.004G067500, Gorai.004G067900, Gorai.004G068500, Gorai.004G070200, Gorai.004G070700, Gorai.004G072100, Gorai.004G073000, Gorai.004G073100, Gorai.004G073200, Gorai.004G073300, Gorai.004G073400, Gorai.004G073500, Gorai.004G073600, Gorai.004G074900, Gorai.004G075000,
Gorai.004G075200, Gorai.004G075400, Gorai.004G076500, Gorai.004G076800, Gorai.004G077200, Gorai.004G077700, Gorai.004G078100, Gorai.004G078400, Gorai.004G078700, Gorai.004G078800, Gorai.004G079500, Gorai.004G080100, Gorai.004G080200, Gorai.004G080300, Gorai.004G080600, Gorai.004G081000, Gorai.004G081100, Gorai.004G081500, Gorai.004G083700, Gorai.004G084100, Gorai.004G084300, Gorai.004G084400, Gorai.004G085200, Gorai.004G085400, Gorai.004G085700,
Gorai.004G085900, Gorai.004G086100, Gorai.004G086400, Gorai.004G086900, Gorai.004G087000, Gorai.004G087600, Gorai.004G087700, Gorai.004G088100, Gorai.004G089000, Gorai.004G089200, Gorai.004G089700, Gorai.004G090200, Gorai.004G091100, Gorai.004G091400, Gorai.004G091500, Gorai.004G092600, Gorai.004G093100, Gorai.004G093600, Gorai.004G094200, Gorai.004G095300, Gorai.004G095500, Gorai.004G095600, Gorai.004G096400, Gorai.004G097100, Gorai.004G097500,
Gorai.004G097700, Gorai.004G098100, Gorai.004G098200, Gorai.004G098700, Gorai.004G098900, Gorai.004G099000, Gorai.004G099100, Gorai.004G100300, Gorai.004G100900, Gorai.004G101000, Gorai.004G101700, Gorai.004G102200, Gorai.004G103100, Gorai.004G103900, Gorai.004G104000, Gorai.004G104400, Gorai.004G106400, Gorai.004G107100, Gorai.004G107200, Gorai.004G107700, Gorai.004G108000, Gorai.004G108200, Gorai.004G108600, Gorai.004G109300, Gorai.004G109700,
Gorai.004G109900, Gorai.004G110400, Gorai.004G110800, Gorai.004G111200, Gorai.004G112300, Gorai.004G112400, Gorai.004G113200, Gorai.004G113300, Gorai.004G113500, Gorai.004G114600, Gorai.004G117500, Gorai.004G117600, Gorai.004G117700, Gorai.004G118200, Gorai.004G118900, Gorai.004G119200, Gorai.004G120100, Gorai.004G120400, Gorai.004G120700, Gorai.004G121100, Gorai.004G122000, Gorai.004G122700, Gorai.004G122800, Gorai.004G123000, Gorai.004G123700,
Gorai.004G123800, Gorai.004G124200, Gorai.004G124400, Gorai.004G124700, Gorai.004G126300, Gorai.004G126900, Gorai.004G127200, Gorai.004G127400, Gorai.004G128400, Gorai.004G128800, Gorai.004G129900, Gorai.004G130000, Gorai.004G130500, Gorai.004G130600, Gorai.004G130900, Gorai.004G131000, Gorai.004G132300, Gorai.004G132500, Gorai.004G132700, Gorai.004G133000, Gorai.004G133200, Gorai.004G133800, Gorai.004G133900, Gorai.004G134300, Gorai.004G136100,
Gorai.004G136400, Gorai.004G136500, Gorai.004G136600, Gorai.004G137300, Gorai.004G138700, Gorai.004G139300, Gorai.004G139900, Gorai.004G140700, Gorai.004G141200, Gorai.004G141500, Gorai.004G142300, Gorai.004G143400, Gorai.004G144600, Gorai.004G144900, Gorai.004G145000, Gorai.004G145200, Gorai.004G146500, Gorai.004G147200, Gorai.004G147500, Gorai.004G147700, Gorai.004G148300, Gorai.004G148500, Gorai.004G148900, Gorai.004G149200, Gorai.004G149700,
Gorai.004G149800, Gorai.004G150000, Gorai.004G150900, Gorai.004G151200, Gorai.004G152000, Gorai.004G152800, Gorai.004G153000, Gorai.004G153400, Gorai.004G153700, Gorai.004G153900, Gorai.004G155500, Gorai.004G155700, Gorai.004G156100, Gorai.004G156400, Gorai.004G156500, Gorai.004G156600, Gorai.004G156700, Gorai.004G156800, Gorai.004G157000, Gorai.004G157300, Gorai.004G157500, Gorai.004G158100, Gorai.004G158200, Gorai.004G158700, Gorai.004G158900,
Gorai.004G159000, Gorai.004G159200, Gorai.004G159700, Gorai.004G160400, Gorai.004G160700, Gorai.004G161800, Gorai.004G162700, Gorai.004G163300, Gorai.004G163400, Gorai.004G163600, Gorai.004G164300, Gorai.004G164800, Gorai.004G165400, Gorai.004G165500, Gorai.004G165800, Gorai.004G165900, Gorai.004G166000, Gorai.004G166300, Gorai.004G166600, Gorai.004G167200, Gorai.004G168000, Gorai.004G168200, Gorai.004G168900, Gorai.004G170100, Gorai.004G170400,
Gorai.004G171800, Gorai.004G172700, Gorai.004G173300, Gorai.004G173900, Gorai.004G175800, Gorai.004G178000, Gorai.004G178400, Gorai.004G178800, Gorai.004G179700, Gorai.004G180000, Gorai.004G180400, Gorai.004G180600, Gorai.004G180800, Gorai.004G180900, Gorai.004G181200, Gorai.004G181400, Gorai.004G182600, Gorai.004G183800, Gorai.004G184500, Gorai.004G184700, Gorai.004G184800, Gorai.004G185500, Gorai.004G185800, Gorai.004G186800, Gorai.004G187200,
Gorai.004G187700, Gorai.004G188000, Gorai.004G189000, Gorai.004G190100, Gorai.004G190600, Gorai.004G190700, Gorai.004G191000, Gorai.004G191200, Gorai.004G192000, Gorai.004G192600, Gorai.004G193000, Gorai.004G193200, Gorai.004G193300, Gorai.004G193500, Gorai.004G193900, Gorai.004G194100, Gorai.004G194400, Gorai.004G195100, Gorai.004G195300, Gorai.004G195800, Gorai.004G196200, Gorai.004G196500, Gorai.004G197300, Gorai.004G197400, Gorai.004G197700,
Gorai.004G198100, Gorai.004G198200, Gorai.004G198600, Gorai.004G199300, Gorai.004G199400, Gorai.004G200700, Gorai.004G201200, Gorai.004G201600, Gorai.004G202200, Gorai.004G202800, Gorai.004G203100, Gorai.004G204200, Gorai.004G204800, Gorai.004G205300, Gorai.004G206700, Gorai.004G207000, Gorai.004G207200, Gorai.004G208300, Gorai.004G209000, Gorai.004G210500, Gorai.004G211500, Gorai.004G211700, Gorai.004G212300, Gorai.004G213000, Gorai.004G213200,
Gorai.004G213300, Gorai.004G213900, Gorai.004G214000, Gorai.004G214300, Gorai.004G215800, Gorai.004G216600, Gorai.004G217000, Gorai.004G217200, Gorai.004G217600, Gorai.004G218300, Gorai.004G218700, Gorai.004G219100, Gorai.004G219400, Gorai.004G220400, Gorai.004G221400, Gorai.004G221900, Gorai.004G223500, Gorai.004G224300, Gorai.004G225100, Gorai.004G225500, Gorai.004G226100, Gorai.004G226900, Gorai.004G227500, Gorai.004G227700, Gorai.004G227800,
Gorai.004G228100, Gorai.004G228500, Gorai.004G228600, Gorai.004G228700, Gorai.004G228900, Gorai.004G229200, Gorai.004G229700, Gorai.004G230800, Gorai.004G231000, Gorai.004G231900, Gorai.004G232000, Gorai.004G232300, Gorai.004G233400, Gorai.004G233700, Gorai.004G234200, Gorai.004G234400, Gorai.004G235200, Gorai.004G235400, Gorai.004G236300, Gorai.004G237400, Gorai.004G237600, Gorai.004G238100, Gorai.004G238300, Gorai.004G238400, Gorai.004G239300,
Gorai.004G240300, Gorai.004G240800, Gorai.004G241600, Gorai.004G242500, Gorai.004G242900, Gorai.004G243000, Gorai.004G244100, Gorai.004G244700, Gorai.004G244900, Gorai.004G245500, Gorai.004G245700, Gorai.004G246100, Gorai.004G246500, Gorai.004G246700, Gorai.004G246800, Gorai.004G247000, Gorai.004G247900, Gorai.004G248200, Gorai.004G248700, Gorai.004G249400, Gorai.004G249900, Gorai.004G250000, Gorai.004G250300, Gorai.004G250700, Gorai.004G251500,
Gorai.004G251800, Gorai.004G252000, Gorai.004G252100, Gorai.004G252400, Gorai.004G252500, Gorai.004G252800, Gorai.004G253500, Gorai.004G253700, Gorai.004G255000, Gorai.004G256100, Gorai.004G258100, Gorai.004G260100, Gorai.004G261100, Gorai.004G261200, Gorai.004G261400, Gorai.004G262200, Gorai.004G262500, Gorai.004G263600, Gorai.004G263900, Gorai.004G264000, Gorai.004G264100, Gorai.004G264700, Gorai.004G265200, Gorai.004G265800, Gorai.004G266200,
Gorai.004G267100, Gorai.004G267500, Gorai.004G267700, Gorai.004G268400, Gorai.004G268500, Gorai.004G269500, Gorai.004G271700, Gorai.004G272100, Gorai.004G272900, Gorai.004G273000, Gorai.004G273500, Gorai.004G273600, Gorai.004G274000, Gorai.004G274600, Gorai.004G275900, Gorai.004G276500, Gorai.004G277100, Gorai.004G277400, Gorai.004G277500, Gorai.004G278200, Gorai.004G278700, Gorai.004G278900, Gorai.004G279100, Gorai.004G279700, Gorai.004G280000,
Gorai.004G280600, Gorai.004G281600, Gorai.004G282200, Gorai.004G282500, Gorai.004G283900, Gorai.004G284200, Gorai.004G285200, Gorai.004G285400, Gorai.004G285700, Gorai.004G285900, Gorai.004G287100, Gorai.004G287800, Gorai.004G288200, Gorai.004G288400, Gorai.004G288500, Gorai.004G288900, Gorai.004G289300, Gorai.004G289500, Gorai.004G289700, Gorai.004G290500, Gorai.004G290700, Gorai.004G290900, Gorai.004G291100, Gorai.004G291600, Gorai.004G291700,
Gorai.004G292100, Gorai.004G292900, Gorai.004G293100, Gorai.004G293500, Gorai.004G293600, Gorai.004G293900, Gorai.005G000400, Gorai.005G001200, Gorai.005G001900, Gorai.005G002100, Gorai.005G002500, Gorai.005G003600, Gorai.005G003900, Gorai.005G004300, Gorai.005G005000, Gorai.005G006600, Gorai.005G006700, Gorai.005G006800, Gorai.005G009200, Gorai.005G009400, Gorai.005G010200, Gorai.005G010700, Gorai.005G011400, Gorai.005G011600, Gorai.005G011800,
Gorai.005G011900, Gorai.005G015000, Gorai.005G015600, Gorai.005G015700, Gorai.005G015900, Gorai.005G016800, Gorai.005G017200, Gorai.005G017300, Gorai.005G017700, Gorai.005G018300, Gorai.005G018400, Gorai.005G018700, Gorai.005G018800, Gorai.005G019200, Gorai.005G019800, Gorai.005G020700, Gorai.005G021100, Gorai.005G022700, Gorai.005G022800, Gorai.005G023000, Gorai.005G025000, Gorai.005G026000, Gorai.005G026300, Gorai.005G026400, Gorai.005G026500,
Gorai.005G026600, Gorai.005G026700, Gorai.005G026900, Gorai.005G027100, Gorai.005G027300, Gorai.005G028000, Gorai.005G028200, Gorai.005G028600, Gorai.005G028700, Gorai.005G028800, Gorai.005G028900, Gorai.005G029000, Gorai.005G029100, Gorai.005G029200, Gorai.005G029300, Gorai.005G029400, Gorai.005G029500, Gorai.005G030500, Gorai.005G032400, Gorai.005G032500, Gorai.005G033300, Gorai.005G033400, Gorai.005G033800, Gorai.005G033900, Gorai.005G034000,
Gorai.005G034800, Gorai.005G036600, Gorai.005G037100, Gorai.005G037200, Gorai.005G037300, Gorai.005G037700, Gorai.005G039500, Gorai.005G040400, Gorai.005G040700, Gorai.005G041100, Gorai.005G042400, Gorai.005G042700, Gorai.005G042800, Gorai.005G044100, Gorai.005G044800, Gorai.005G045100, Gorai.005G046000, Gorai.005G046500, Gorai.005G047400, Gorai.005G047800, Gorai.005G047900, Gorai.005G048000, Gorai.005G048200, Gorai.005G049200, Gorai.005G050200,
Gorai.005G050400, Gorai.005G050600, Gorai.005G050700, Gorai.005G050900, Gorai.005G051400, Gorai.005G051600, Gorai.005G052100, Gorai.005G052200, Gorai.005G052300, Gorai.005G052400, Gorai.005G052600, Gorai.005G052900, Gorai.005G053900, Gorai.005G054200, Gorai.005G055000, Gorai.005G055400, Gorai.005G055800, Gorai.005G056700, Gorai.005G056900, Gorai.005G057000, Gorai.005G057100, Gorai.005G057900, Gorai.005G058200, Gorai.005G058800, Gorai.005G059100,
Gorai.005G059600, Gorai.005G059800, Gorai.005G060500, Gorai.005G060900, Gorai.005G061300, Gorai.005G062300, Gorai.005G063100, Gorai.005G063300, Gorai.005G063500, Gorai.005G064000, Gorai.005G065300, Gorai.005G066100, Gorai.005G066800, Gorai.005G066900, Gorai.005G067100, Gorai.005G067200, Gorai.005G067300, Gorai.005G067400, Gorai.005G067500, Gorai.005G067600, Gorai.005G068400, Gorai.005G068500, Gorai.005G068900, Gorai.005G069200, Gorai.005G070500,
Gorai.005G071300, Gorai.005G072500, Gorai.005G073000, Gorai.005G073100, Gorai.005G073300, Gorai.005G074500, Gorai.005G074800, Gorai.005G075000, Gorai.005G075400, Gorai.005G075500, Gorai.005G075600, Gorai.005G075900, Gorai.005G076200, Gorai.005G076800, Gorai.005G078200, Gorai.005G078400, Gorai.005G079000, Gorai.005G080200, Gorai.005G080500, Gorai.005G080800, Gorai.005G082200, Gorai.005G082900, Gorai.005G083000, Gorai.005G084700, Gorai.005G087500,
Gorai.005G089400, Gorai.005G089500, Gorai.005G090100, Gorai.005G091000, Gorai.005G093000, Gorai.005G095900, Gorai.005G096200, Gorai.005G096300, Gorai.005G096700, Gorai.005G097000, Gorai.005G097300, Gorai.005G097500, Gorai.005G098000, Gorai.005G098200, Gorai.005G098800, Gorai.005G099100, Gorai.005G099200, Gorai.005G099400, Gorai.005G099700, Gorai.005G100600, Gorai.005G101400, Gorai.005G101700, Gorai.005G102000, Gorai.005G102300, Gorai.005G103000,
Gorai.005G104100, Gorai.005G104300, Gorai.005G104900, Gorai.005G105000, Gorai.005G106000, Gorai.005G106800, Gorai.005G107100, Gorai.005G107200, Gorai.005G107500, Gorai.005G107600, Gorai.005G108100, Gorai.005G108500, Gorai.005G108700, Gorai.005G109600, Gorai.005G109800, Gorai.005G110100, Gorai.005G111400, Gorai.005G111600, Gorai.005G112100, Gorai.005G112300, Gorai.005G112600, Gorai.005G112700, Gorai.005G113100, Gorai.005G113900, Gorai.005G114000,
Gorai.005G114500, Gorai.005G115300, Gorai.005G116100, Gorai.005G116400, Gorai.005G116500, Gorai.005G117400, Gorai.005G117700, Gorai.005G118800, Gorai.005G118900, Gorai.005G119000, Gorai.005G120000, Gorai.005G121300, Gorai.005G121800, Gorai.005G122200, Gorai.005G123600, Gorai.005G123800, Gorai.005G123900, Gorai.005G124800, Gorai.005G125900, Gorai.005G126100, Gorai.005G127700, Gorai.005G128500, Gorai.005G129500, Gorai.005G129700, Gorai.005G130100,
Gorai.005G130500, Gorai.005G130800, Gorai.005G131700, Gorai.005G131800, Gorai.005G132900, Gorai.005G133200, Gorai.005G133500, Gorai.005G134200, Gorai.005G134600, Gorai.005G134700, Gorai.005G135600, Gorai.005G135700, Gorai.005G136700, Gorai.005G136800, Gorai.005G137400, Gorai.005G137800, Gorai.005G138900, Gorai.005G139000, Gorai.005G139200, Gorai.005G139500, Gorai.005G139600, Gorai.005G139900, Gorai.005G140300, Gorai.005G140900, Gorai.005G141200,
Gorai.005G141800, Gorai.005G142700, Gorai.005G143400, Gorai.005G143600, Gorai.005G144500, Gorai.005G145000, Gorai.005G145400, Gorai.005G146000, Gorai.005G146400, Gorai.005G146500, Gorai.005G147500, Gorai.005G149100, Gorai.005G149300, Gorai.005G149400, Gorai.005G149800, Gorai.005G150200, Gorai.005G150300, Gorai.005G150900, Gorai.005G151400, Gorai.005G151500, Gorai.005G151700, Gorai.005G152500, Gorai.005G154100, Gorai.005G154400, Gorai.005G154500,
Gorai.005G154700, Gorai.005G155700, Gorai.005G156100, Gorai.005G156300, Gorai.005G156400, Gorai.005G157000, Gorai.005G158100, Gorai.005G158500, Gorai.005G158600, Gorai.005G158800, Gorai.005G159100, Gorai.005G159200, Gorai.005G159600, Gorai.005G160000, Gorai.005G160200, Gorai.005G160500, Gorai.005G160900, Gorai.005G161000, Gorai.005G161700, Gorai.005G161800, Gorai.005G161900, Gorai.005G162400, Gorai.005G162700, Gorai.005G162800, Gorai.005G163400,
Gorai.005G163600, Gorai.005G164400, Gorai.005G164700, Gorai.005G165100, Gorai.005G166800, Gorai.005G167000, Gorai.005G167900, Gorai.005G168100, Gorai.005G168600, Gorai.005G171400, Gorai.005G171700, Gorai.005G171900, Gorai.005G172200, Gorai.005G173300, Gorai.005G173500, Gorai.005G174100, Gorai.005G175000, Gorai.005G175100, Gorai.005G176400, Gorai.005G176500, Gorai.005G177000, Gorai.005G177800, Gorai.005G178000, Gorai.005G178100, Gorai.005G178400,
Gorai.005G178600, Gorai.005G178800, Gorai.005G179900, Gorai.005G180300, Gorai.005G181400, Gorai.005G181700, Gorai.005G182700, Gorai.005G183500, Gorai.005G183700, Gorai.005G183900, Gorai.005G184500, Gorai.005G184600, Gorai.005G185200, Gorai.005G185300, Gorai.005G185700, Gorai.005G186000, Gorai.005G186200, Gorai.005G187600, Gorai.005G187900, Gorai.005G188100, Gorai.005G189100, Gorai.005G189700, Gorai.005G190300, Gorai.005G190400, Gorai.005G192100,
Gorai.005G192400, Gorai.005G192800, Gorai.005G193300, Gorai.005G194000, Gorai.005G194200, Gorai.005G194900, Gorai.005G195200, Gorai.005G195400, Gorai.005G195700, Gorai.005G195900, Gorai.005G196100, Gorai.005G196200, Gorai.005G196500, Gorai.005G197300, Gorai.005G197700, Gorai.005G197800, Gorai.005G198100, Gorai.005G198900, Gorai.005G199000, Gorai.005G199500, Gorai.005G199900, Gorai.005G201100, Gorai.005G201500, Gorai.005G201800, Gorai.005G201900,
Gorai.005G202900, Gorai.005G203700, Gorai.005G203800, Gorai.005G204500, Gorai.005G204700, Gorai.005G206200, Gorai.005G206400, Gorai.005G206700, Gorai.005G206800, Gorai.005G207500, Gorai.005G210600, Gorai.005G212500, Gorai.005G212900, Gorai.005G213400, Gorai.005G214000, Gorai.005G214200, Gorai.005G214300, Gorai.005G214700, Gorai.005G215000, Gorai.005G216300, Gorai.005G216500, Gorai.005G216800, Gorai.005G216900, Gorai.005G217200, Gorai.005G217500,
Gorai.005G217600, Gorai.005G217900, Gorai.005G218200, Gorai.005G218500, Gorai.005G218900, Gorai.005G219900, Gorai.005G220000, Gorai.005G220700, Gorai.005G220800, Gorai.005G221500, Gorai.005G222200, Gorai.005G222800, Gorai.005G224200, Gorai.005G224500, Gorai.005G224600, Gorai.005G224700, Gorai.005G225400, Gorai.005G225700, Gorai.005G225900, Gorai.005G227800, Gorai.005G228200, Gorai.005G228800, Gorai.005G230200, Gorai.005G230900, Gorai.005G231400,
Gorai.005G231500, Gorai.005G231600, Gorai.005G232200, Gorai.005G232500, Gorai.005G232900, Gorai.005G233000, Gorai.005G233800, Gorai.005G234100, Gorai.005G234200, Gorai.005G234700, Gorai.005G235000, Gorai.005G235600, Gorai.005G236700, Gorai.005G237400, Gorai.005G238300, Gorai.005G238400, Gorai.005G239300, Gorai.005G240200, Gorai.005G241000, Gorai.005G241200, Gorai.005G241600, Gorai.005G242000, Gorai.005G242300, Gorai.005G242500, Gorai.005G242900,
Gorai.005G245600, Gorai.005G245700, Gorai.005G245800, Gorai.005G246000, Gorai.005G247100, Gorai.005G247800, Gorai.005G248400, Gorai.005G248500, Gorai.005G248800, Gorai.005G249300, Gorai.005G253600, Gorai.005G253900, Gorai.005G254000, Gorai.005G255500, Gorai.005G255800, Gorai.005G255900, Gorai.005G256100, Gorai.005G256600, Gorai.005G257600, Gorai.005G257700, Gorai.005G258200, Gorai.005G258300, Gorai.005G258500, Gorai.005G258800, Gorai.005G259000,
Gorai.005G259500, Gorai.005G259700, Gorai.005G260000, Gorai.005G260400, Gorai.005G260700, Gorai.005G260800, Gorai.005G260900, Gorai.005G261800, Gorai.005G263600, Gorai.005G263800, Gorai.005G264000, Gorai.005G265400, Gorai.005G266400, Gorai.005G268600, Gorai.005G268800, Gorai.005G268900, Gorai.005G269500, Gorai.006G000200, Gorai.006G001400, Gorai.006G002300, Gorai.006G003600, Gorai.006G003700, Gorai.006G005200, Gorai.006G005500, Gorai.006G005900,
Gorai.006G006200, Gorai.006G006700, Gorai.006G007200, Gorai.006G007500, Gorai.006G007600, Gorai.006G007700, Gorai.006G009200, Gorai.006G010000, Gorai.006G010200, Gorai.006G011300, Gorai.006G011700, Gorai.006G012400, Gorai.006G012800, Gorai.006G013200, Gorai.006G013400, Gorai.006G013500, Gorai.006G015800, Gorai.006G015900, Gorai.006G016000, Gorai.006G016200, Gorai.006G016500, Gorai.006G017500, Gorai.006G017600, Gorai.006G018000, Gorai.006G018200,
Gorai.006G018300, Gorai.006G018800, Gorai.006G019200, Gorai.006G019500, Gorai.006G019600, Gorai.006G020700, Gorai.006G020800, Gorai.006G020900, Gorai.006G021200, Gorai.006G021600, Gorai.006G021800, Gorai.006G022100, Gorai.006G023700, Gorai.006G024500, Gorai.006G025500, Gorai.006G025800, Gorai.006G026300, Gorai.006G026600, Gorai.006G027400, Gorai.006G028100, Gorai.006G028800, Gorai.006G029100, Gorai.006G029500, Gorai.006G029900, Gorai.006G030000,
Gorai.006G030400, Gorai.006G030500, Gorai.006G030600, Gorai.006G030800, Gorai.006G031300, Gorai.006G031600, Gorai.006G031900, Gorai.006G032900, Gorai.006G033300, Gorai.006G035400, Gorai.006G036700, Gorai.006G037800, Gorai.006G038200, Gorai.006G038600, Gorai.006G038900, Gorai.006G039600, Gorai.006G040600, Gorai.006G042000, Gorai.006G042100, Gorai.006G042300, Gorai.006G042600, Gorai.006G043000, Gorai.006G043300, Gorai.006G044200, Gorai.006G044600,
Gorai.006G044700, Gorai.006G045200, Gorai.006G045400, Gorai.006G046200, Gorai.006G047300, Gorai.006G047400, Gorai.006G048100, Gorai.006G048300, Gorai.006G048700, Gorai.006G049000, Gorai.006G049500, Gorai.006G049800, Gorai.006G050600, Gorai.006G051400, Gorai.006G052600, Gorai.006G055300, Gorai.006G056600, Gorai.006G058500, Gorai.006G059200, Gorai.006G059400, Gorai.006G060000, Gorai.006G060100, Gorai.006G061900, Gorai.006G062200, Gorai.006G063700,
Gorai.006G064600, Gorai.006G064800, Gorai.006G065800, Gorai.006G066000, Gorai.006G066200, Gorai.006G066800, Gorai.006G066900, Gorai.006G067100, Gorai.006G067500, Gorai.006G068600, Gorai.006G070100, Gorai.006G071000, Gorai.006G071900, Gorai.006G072700, Gorai.006G075700, Gorai.006G076000, Gorai.006G076100, Gorai.006G076500, Gorai.006G077000, Gorai.006G077100, Gorai.006G077300, Gorai.006G077500, Gorai.006G078400, Gorai.006G078500, Gorai.006G079600,
Gorai.006G080100, Gorai.006G080200, Gorai.006G080700, Gorai.006G081200, Gorai.006G081400, Gorai.006G081700, Gorai.006G081900, Gorai.006G082100, Gorai.006G082500, Gorai.006G082600, Gorai.006G082700, Gorai.006G083000, Gorai.006G083200, Gorai.006G084100, Gorai.006G084200, Gorai.006G084700, Gorai.006G085000, Gorai.006G085300, Gorai.006G085800, Gorai.006G086000, Gorai.006G086600, Gorai.006G087100, Gorai.006G088000, Gorai.006G088300, Gorai.006G089100,
Gorai.006G093300, Gorai.006G093500, Gorai.006G093900, Gorai.006G096000, Gorai.006G096800, Gorai.006G096900, Gorai.006G097700, Gorai.006G098700, Gorai.006G099300, Gorai.006G099600, Gorai.006G099700, Gorai.006G100400, Gorai.006G100500, Gorai.006G100700, Gorai.006G101900, Gorai.006G102200, Gorai.006G102600, Gorai.006G103500, Gorai.006G103600, Gorai.006G104000, Gorai.006G104300, Gorai.006G105000, Gorai.006G105200, Gorai.006G105400, Gorai.006G106100,
Gorai.006G106300, Gorai.006G106700, Gorai.006G107000, Gorai.006G107300, Gorai.006G107900, Gorai.006G108200, Gorai.006G108300, Gorai.006G110300, Gorai.006G110400, Gorai.006G110800, Gorai.006G110900, Gorai.006G111400, Gorai.006G111600, Gorai.006G111700, Gorai.006G111900, Gorai.006G112000, Gorai.006G112200, Gorai.006G113300, Gorai.006G113900, Gorai.006G114500, Gorai.006G115500, Gorai.006G115600, Gorai.006G116300, Gorai.006G116400, Gorai.006G117800,
Gorai.006G118900, Gorai.006G119600, Gorai.006G121300, Gorai.006G122500, Gorai.006G122700, Gorai.006G123800, Gorai.006G124400, Gorai.006G124500, Gorai.006G125100, Gorai.006G125600, Gorai.006G125700, Gorai.006G126300, Gorai.006G126500, Gorai.006G128400, Gorai.006G129100, Gorai.006G129400, Gorai.006G129500, Gorai.006G130000, Gorai.006G130500, Gorai.006G130800, Gorai.006G130900, Gorai.006G131700, Gorai.006G131900, Gorai.006G133100, Gorai.006G133600,
Gorai.006G135100, Gorai.006G135300, Gorai.006G136200, Gorai.006G136500, Gorai.006G136600, Gorai.006G136700, Gorai.006G137000, Gorai.006G137500, Gorai.006G137800, Gorai.006G138600, Gorai.006G139000, Gorai.006G140000, Gorai.006G141000, Gorai.006G141200, Gorai.006G141600, Gorai.006G141800, Gorai.006G141900, Gorai.006G142300, Gorai.006G143700, Gorai.006G144400, Gorai.006G144900, Gorai.006G145000, Gorai.006G145100, Gorai.006G145200, Gorai.006G145300,
Gorai.006G146000, Gorai.006G146600, Gorai.006G147300, Gorai.006G147400, Gorai.006G147500, Gorai.006G147600, Gorai.006G148300, Gorai.006G148800, Gorai.006G149500, Gorai.006G150000, Gorai.006G151800, Gorai.006G151900, Gorai.006G152100, Gorai.006G152600, Gorai.006G153300, Gorai.006G153400, Gorai.006G153500, Gorai.006G153600, Gorai.006G154200, Gorai.006G154300, Gorai.006G154500, Gorai.006G154800, Gorai.006G154900, Gorai.006G155000, Gorai.006G155100,
Gorai.006G155400, Gorai.006G155500, Gorai.006G156000, Gorai.006G156600, Gorai.006G156900, Gorai.006G157500, Gorai.006G157800, Gorai.006G158200, Gorai.006G159200, Gorai.006G160200, Gorai.006G160500, Gorai.006G161100, Gorai.006G161200, Gorai.006G161400, Gorai.006G162000, Gorai.006G162400, Gorai.006G163000, Gorai.006G163900, Gorai.006G165200, Gorai.006G165600, Gorai.006G166100, Gorai.006G166200, Gorai.006G166300, Gorai.006G167000, Gorai.006G167100,
Gorai.006G167400, Gorai.006G167600, Gorai.006G167700, Gorai.006G167800, Gorai.006G168600, Gorai.006G168900, Gorai.006G169000, Gorai.006G169500, Gorai.006G169800, Gorai.006G170200, Gorai.006G172800, Gorai.006G172900, Gorai.006G173200, Gorai.006G173300, Gorai.006G173500, Gorai.006G173600, Gorai.006G174600, Gorai.006G174800, Gorai.006G175100, Gorai.006G175200, Gorai.006G175500, Gorai.006G175800, Gorai.006G176000, Gorai.006G176100, Gorai.006G176200,
Gorai.006G176300, Gorai.006G176500, Gorai.006G178100, Gorai.006G179600, Gorai.006G179700, Gorai.006G180200, Gorai.006G180800, Gorai.006G181000, Gorai.006G181200, Gorai.006G182800, Gorai.006G182900, Gorai.006G183000, Gorai.006G183400, Gorai.006G183500, Gorai.006G184100, Gorai.006G184900, Gorai.006G185200, Gorai.006G185400, Gorai.006G185500, Gorai.006G186600, Gorai.006G187400, Gorai.006G187500, Gorai.006G187600, Gorai.006G188600, Gorai.006G188900,
Gorai.006G189300, Gorai.006G190300, Gorai.006G190700, Gorai.006G191900, Gorai.006G193000, Gorai.006G193400, Gorai.006G193500, Gorai.006G193800, Gorai.006G195200, Gorai.006G195300, Gorai.006G196800, Gorai.006G197100, Gorai.006G198000, Gorai.006G198100, Gorai.006G198300, Gorai.006G200700, Gorai.006G201600, Gorai.006G202800, Gorai.006G204000, Gorai.006G204800, Gorai.006G205100, Gorai.006G205200, Gorai.006G206000, Gorai.006G206300, Gorai.006G206500
